Pathway: D-Amino acid metabolism - Borreliella andersonii
KEGG pathway band00470
Organism: Borreliella andersonii (Prokaryotes > Bacteria > Spirochaetota > Borreliella)
Derived from the reference map by orthology, which does not show that the pathway is active here.
Only part of this genome's gene assignments is listed here.
Class: Metabolism > Metabolism of other amino acids

Reactions
- L-Alanine <=> D-Alanine (R00401, EC 5.1.1.1). Catalysed by alanine racemase: alr (QIA45_00770).
- D-Glutamate => UDP-N-acetylmuramoyl-L-alanyl-D-glutamate. ATP + UDP-N-acetylmuramoyl-L-alanine + D-Glutamate <=> ADP + Orthophosphate + UDP-N-acetylmuramoyl-L-alanyl-D-glutamate (R02783, EC 6.3.2.9). Catalysed by UDP-N-acetylmuramoylalanine--D-glutamate ligase: murD (QIA45_02910).
- L-Glutamate <=> D-Glutamate (R00260, EC 5.1.1.3). Catalysed by glutamate racemase: murI (QIA45_00485).
